TCA cycle, glyoxylate bypass in Chimaeribacter arupi DSM 115072

Genome GCF_030582835.1 (Gammaproteobacteria); 2 of 2 orthologous groups present.

- AceA, Isocitrate lyase (COG2224; EC 4.1.3.1): P0E69_RS18345 (WP_304482445.1, 435 aa)
- AceB, Malate synthase (COG2225; EC 2.3.3.9): P0E69_RS18350 (WP_072933685.1, 532 aa)
